Organism: Homo sapiens
Evidence: text mining, prediction, high-throughput screens or automatic expansion of pathway diagrams; not curated as such by hand

Text-mined or predicted regulation:
Transcription factors without a cited paper, each regulates transcription of [this gene product]: ATF1, FOXJ2, FOXP2, KLF1, NRF1, RARA, TGIF2, ZNF740 [ReMap, DoRothEA confidence D]; CEBPA, E2F4, EGR1, ETS1, FOS, FOXA1, GATA3 [PAZAR, DoRothEA confidence D]; CTCF [ENCODE-proximal, PAZAR, DoRothEA confidence D]; CTCFL, YY1 [ENCODE-proximal]; TFAP2C [JASPAR, PAZAR, DoRothEA confidence C]

Target: IBA57
Identifier: Q5T440
Protein name: Iron-sulfur cluster assembly factor IBA57, mitochondrial